# Homologous recombination - Paenibacillus tritici
KEGG pathway ptri03440
Organism: Paenibacillus tritici (Prokaryotes > Bacteria > Bacilli > Paenibacillus)
The steps and any description are KEGG's general ones. This genome's genes are matched to them by orthology.
Class: Genetic Information Processing > Replication and repair

Genes
  recJ (KDC22_25750): single-stranded-DNA-specific exonuclease RecJ [K07462; EC 3.1.-.-]
  ssb (KDC22_33135): single-stranded DNA-binding protein [K03111]
  recF (KDC22_00020): DNA replication/repair protein RecF [K03629]
  recO (KDC22_25140): DNA repair protein RecO [K03584]
  recR (KDC22_00635): recombination mediator RecR [K06187]
  recA (KDC22_19160): recombinase RecA [K03553]
  polA (KDC22_10115): DNA polymerase I [K02335; EC 2.7.7.7]
  ruvA (KDC22_25820): Holliday junction branch migration protein RuvA [K03550]
  ruvB (KDC22_25815): Holliday junction branch migration DNA helicase RuvB [K03551; EC 5.6.2.4]
  ruvC (KDC22_25825): crossover junction endodeoxyribonuclease RuvC [K01159; EC 3.1.21.10]
  recG (KDC22_13725): ATP-dependent DNA helicase RecG [K03655; EC 5.6.2.4]
  KDC22_09955: DNA polymerase III subunit alpha [K02337; EC 2.7.7.7]
  KDC22_19345: PolC-type DNA polymerase III [K03763; EC 2.7.7.7]
  dnaN (KDC22_00010): DNA polymerase III subunit beta [K02338; EC 2.7.7.7]
  dnaN (KDC22_14285): DNA polymerase III subunit beta [K02338; EC 2.7.7.7]
  dnaX (KDC22_00625): DNA polymerase III subunit gamma/tau [K02343; EC 2.7.7.7]
  holA (KDC22_25390): DNA polymerase III subunit delta [K02340; EC 2.7.7.7]
  holB (KDC22_00100): DNA polymerase III subunit delta' [K02341; EC 2.7.7.7]
  KDC22_11230: 3'-5' exonuclease [K02342; EC 2.7.7.7]
  priA (KDC22_13660): primosomal protein N' [K04066; EC 5.6.2.4]
